Organism: Plenodomus tracheiphilus IPT5. Proteins placed by automatic annotation (unreviewed entries).

Sub-pathway: sirohydrochlorin from precorrin-2
Step 1 of 1: precorrin-2 dehydrogenase (EC 1.3.1.76). Genes: T440DRAFT_405292 (A0A6A7AX26)
  precorrin-2 + NAD(+) = sirohydrochlorin + NADH + 2 H(+) [RHEA:15613]

Pathway: siroheme biosynthesis (porphyrin-containing compound metabolism) in Plenodomus tracheiphilus IPT5.
